Organism: Desulfamplus magnetovallimortis. Proteins placed by automatic annotation (unreviewed entries).

Sub-pathway: L-leucine from 3-methyl-2-oxobutanoate
Step 1 of 4: 2-isopropylmalate synthase (EC 2.3.3.13). Genes: leuA (MTBBW1_2310028, A0A1W1HDN1)
  3-methyl-2-oxobutanoate + acetyl-CoA + H2O = (2S)-2-isopropylmalate + CoA + H(+) [RHEA:21524]
Step 2 of 4: 3-isopropylmalate dehydratase (EC 4.2.1.33). Genes: leuC (MTBBW1_850056, A0A1W1HL42)
  (2R,3S)-3-isopropylmalate = (2S)-2-isopropylmalate [RHEA:32287]
Step 3 of 4: 3-isopropylmalate dehydrogenase (EC 1.1.1.85). Genes: leuB (MTBBW1_2180011, A0A1W1HCV9)
  (2R,3S)-3-isopropylmalate + NAD(+) = 4-methyl-2-oxopentanoate + CO2 + NADH [RHEA:32271]
Step 4 of 4: branched-chain-amino-acid transaminase (EC 2.6.1.42). Genes: ilvK (MTBBW1_630004, A0A1W1HIP3)
  L-valine + 2-oxoglutarate = 3-methyl-2-oxobutanoate + L-glutamate [RHEA:24813]
  L-isoleucine + 2-oxoglutarate = (S)-3-methyl-2-oxopentanoate + L-glutamate [RHEA:24801]
  L-leucine + 2-oxoglutarate = 4-methyl-2-oxopentanoate + L-glutamate [RHEA:18321]

Pathway: L-leucine biosynthesis (amino-acid biosynthesis) in Desulfamplus magnetovallimortis.
